Chorismate biosynthesis in Parerythrobacter jejuensis

Class: Metabolic intermediate biosynthesis. Proteins placed by automatic annotation (unreviewed entries).

Sub-pathway: chorismate from D-erythrose 4-phosphate and phosphoenolpyruvate
Step 2 of 7: 3-dehydroquinate synthase (EC 4.2.3.4). Genes: aroB (GRI94_09935, A0A845APC2)
  7-phospho-2-dehydro-3-deoxy-D-arabino-heptonate = 3-dehydroquinate + phosphate [RHEA:21968]
Step 3 of 7: 3-dehydroquinate dehydratase (EC 4.2.1.10). Genes: aroQ (GRI94_08695, A0A845AR02)
  3-dehydroquinate = 3-dehydroshikimate + H2O [RHEA:21096]
Step 4 of 7: shikimate dehydrogenase (NADP(+)) (EC 1.1.1.25). Genes: aroE (GRI94_03835, A0A845APZ9)
  shikimate + NADP(+) = 3-dehydroshikimate + NADPH + H(+) [RHEA:17737]
Step 5 of 7: shikimate kinase (EC 2.7.1.71). Genes: aroK (GRI94_09940, A0A845ATI0)
  shikimate + ATP = 3-phosphoshikimate + ADP + H(+) [RHEA:13121]
Step 6 of 7: 3-phosphoshikimate 1-carboxyvinyltransferase (EC 2.5.1.19). Genes: aroA (GRI94_12390, A0A845AQN9)
  3-phosphoshikimate + phosphoenolpyruvate = 5-O-(1-carboxyvinyl)-3-phosphoshikimate + phosphate [RHEA:21256]
Step 7 of 7: chorismate synthase (EC 4.2.3.5). Genes: aroC (GRI94_01410, A0A845AQT8)
  5-O-(1-carboxyvinyl)-3-phosphoshikimate = chorismate + phosphate [RHEA:21020]
